Organism: Vigna unguiculata

Inferred computationally, by protein orthology, from the curated rice pathway; names of forms and residue numbers follow that pathway's proteins.

Steps:

Step 1: Glutathione-disulfide reductase
Equation: GSSG + NADPH + H+ → 2 GSH + NADP+
Takes place in: cytosol
Catalysed by: Glutathione-disulfide reductase., glutathione-disulfide reductase (NADPH) activity (EC 1.8.1.7)
Where:
  GSSG = glutathione disulfide(2-)
  GSH = glutathionate(1-)
  Glutathione-disulfide reductase. = any of Vigun04g115300.v1.2, Vigun07g104600.v1.2
Follows, from another pathway: glutathione peroxidase
Leads on, in another pathway, to: glutathione peroxidase

Participating genes (2): Vigun04g115300.v1.2, Vigun07g104600.v1.2

Pathway: Glutathione redox reactions II
Plant Reactome R-VUN-1119298

Part of: Cofactor biosyntheses